# Vancomycin resistance - Flavisolibacter ginsenosidimutans
KEGG pathway fgg01502
Organism: Flavisolibacter ginsenosidimutans (Prokaryotes > Bacteria > Bacteroidota > Flavisolibacter)
Genes are placed on KEGG's reference pathway by orthology. The organism may not use every step.
Class: Human Diseases > Drug resistance: antimicrobial

Vancomycin (VCM) is a glycopeptide antibiotic agent that inhibits the synthesis of peptidolgycan in the production of bacterial cell walls. It is active in most Gram-positive bacteria and acts by binding to the D-Ala-D-Ala C-terminus of pentapeptide, thus blocking the addition of subunits to the peptidoglycan backbone. The resistance to VCM was first described among enterococci in the late 1980s in Europe. Subsequently, vancomycin-resistant enteococci (VRE) have been observed in many countries. The genes encoding resistance are carried on plasmids that can tranfer themselves from cell to cell and on tranponsons that can jump from plamids to the chromosome. Up to now, at least six resistance operon types are characterized, namely VanA, VanB, VanC, VanD, VanE and VanG. The VanA and VanB operons are detected on plasmids or in the chromosome, whereas the rest are found in the chromosome. In addition, Streptomyces, which is non-pathogenic, non-glycopeptide-producing actinomycete, also shows high-level resistance to VCM. In Streptomyces, novel genes (vanK and vanJ) are characterized with no counterparts found in the resistance clusters of pathogenic bacteria. The expression of vancomycin resistance pathway is induced by the VanS-VanR two component system, and D-Ala-D-Lac or D-Ala-D-Ser dipsipeptides are formed in place of D-Ala-D-Ala dipeptide. Thus, VCM cannot bind to pentadepsipeptide[D-Lac] or pentadepsipeptide[D-Ser]. The D-Ala-D-Lac variation shows high levels of resistance to VCM, especially in VanA type, wheras the D-Ala-D-Ser variation shows low levels of resistance. The modified pepidoglycan can interact with cross-linking enzymes (PBPs), thus cell wall is successfully formed.

[Genes]
- FSB75_20770: M15 family metallopeptidase [K08641; EC 3.4.13.22]
- FSB75_04660: D-alanine--D-alanine ligase [K01921; EC 6.3.2.4]
- FSB75_11860: bifunctional UDP-N-acetylmuramoyl-tripeptide:D-alanyl-D-alanine ligase/alanine racemase [K01798; EC 5.1.1.1, 6.3.2.10]
- FSB75_18925: UDP-N-acetylmuramoyl-tripeptide--D-alanyl-D-alanine ligase [K01929; EC 6.3.2.10]
- FSB75_09060: phospho-N-acetylmuramoyl-pentapeptide-transferase [K01000; EC 2.7.8.13]
- murG (FSB75_09045): undecaprenyldiphospho-muramoylpentapeptide beta-N-acetylglucosaminyltransferase [K02563; EC 2.4.1.227]
